Pathway: Biosynthesis of siderophore group nonribosomal peptides - Arsenophonus nasoniae
KEGG pathway ans01053
Organism: Arsenophonus nasoniae (Prokaryotes > Bacteria > Enterobacteria > Arsenophonus)
Derived from the reference map by orthology, which does not show that the pathway is active here.
Class: Metabolism > Metabolism of terpenoids and polyketides

Reactions:
- Chorismate <=> Isochorismate (R01717, EC 5.4.4.2). Catalysed by menaquinone-specific isochorismate synthase: menF (ArsFIN_26300).
- 2,3-Dihydroxybenzoate => Enterochelin. 6 ATP + 3 2,3-Dihydroxybenzoate + 3 L-Serine <=> Enterochelin + 6 AMP + 6 Diphosphate (R07644, EC 6.3.2.14). Catalysed by enterobactin synthetase component D / holo-[acyl-carrier protein] synthase: entD (ArsFIN_07330).

Other genes on the map:
- /: holo-[acyl-carrier protein] synthase [EC:6.3.2.14 2.7.8.7]
